IMP biosynthesis via de novo pathway in Haloferax mediterranei ATCC 33500

Class: Purine metabolism. Proteins placed by automatic annotation (unreviewed entries).

Sub-pathway: 5-amino-1-(5-phospho-D-ribosyl)imidazole from N(2)-formyl-N(1)-(5-phospho-D-ribosyl)glycinamide
Step 1 of 2: phosphoribosylformylglycinamidine synthase (EC 6.3.5.3). Genes: purL (C439_05250, I3R3F2), purS (C439_13034, I3R6S5)
  N(2)-formyl-N(1)-(5-phospho-beta-D-ribosyl)glycinamide + L-glutamine + ATP + H2O = 2-formamido-N(1)-(5-O-phospho-beta-D-ribosyl)acetamidine + L-glutamate + ADP + phosphate + H(+) [RHEA:17129]
Step 1 of 2: phosphoribosylformylglycinamidine synthase (EC 6.3.5.3); glutaminase (EC 3.5.1.2). Genes: purQ (C439_13029, I3R6S4)
  N(2)-formyl-N(1)-(5-phospho-beta-D-ribosyl)glycinamide + L-glutamine + ATP + H2O = 2-formamido-N(1)-(5-O-phospho-beta-D-ribosyl)acetamidine + L-glutamate + ADP + phosphate + H(+) [RHEA:17129]
  L-glutamine + H2O = L-glutamate + NH4(+) [RHEA:15889]
Step 2 of 2: phosphoribosylformylglycinamidine cyclo-ligase (EC 6.3.3.1). Genes: purM (C439_02387, I3R515)
  2-formamido-N(1)-(5-O-phospho-beta-D-ribosyl)acetamidine + ATP = 5-amino-1-(5-phospho-beta-D-ribosyl)imidazole + ADP + phosphate + H(+) [RHEA:23032]

Sub-pathway: 5-amino-1-(5-phospho-D-ribosyl)imidazole-4-carboxylate from 5-amino-1-(5-phospho-D-ribosyl)imidazole (N5-CAIR route)
Step 1 of 2: 5-(carboxyamino)imidazole ribonucleotide synthase (EC 6.3.4.18). Genes: purK (C439_05595, I3R382)
  5-amino-1-(5-phospho-beta-D-ribosyl)imidazole + hydrogencarbonate + ATP = 5-carboxyamino-1-(5-phospho-D-ribosyl)imidazole + ADP + phosphate + 2 H(+) [RHEA:19317]
Step 2 of 2: 5-(carboxyamino)imidazole ribonucleotide mutase (EC 5.4.99.18). Genes: purE (C439_05590, I3R383)
  5-carboxyamino-1-(5-phospho-D-ribosyl)imidazole + H(+) = 5-amino-1-(5-phospho-D-ribosyl)imidazole-4-carboxylate [RHEA:13193]

Sub-pathway: 5-amino-1-(5-phospho-D-ribosyl)imidazole-4-carboxamide from 5-amino-1-(5-phospho-D-ribosyl)imidazole-4-carboxylate
Step 1 of 2: phosphoribosylaminoimidazolesuccinocarboxamide synthase (EC 6.3.2.6). Genes: purC (C439_13054, I3R6S9)
  5-amino-1-(5-phospho-D-ribosyl)imidazole-4-carboxylate + L-aspartate + ATP = (2S)-2-[5-amino-1-(5-phospho-beta-D-ribosyl)imidazole-4-carboxamido]succinate + ADP + phosphate + 2 H(+) [RHEA:22628]
Step 2 of 2: adenylosuccinate lyase (EC 4.3.2.2). Genes: C439_05030 (I3R3J8)
  N(6)-(1,2-dicarboxyethyl)-AMP = fumarate + AMP [RHEA:16853]
  (2S)-2-[5-amino-1-(5-phospho-beta-D-ribosyl)imidazole-4-carboxamido]succinate = 5-amino-1-(5-phospho-beta-D-ribosyl)imidazole-4-carboxamide + fumarate [RHEA:23920]

Sub-pathway: IMP from 5-formamido-1-(5-phospho-D-ribosyl)imidazole-4-carboxamide
Step 1 of 1: IMP cyclohydrolase (EC 3.5.4.10). Genes: purO (C439_10330, I3R0J5)
  IMP + H2O = 5-formamido-1-(5-phospho-D-ribosyl)imidazole-4-carboxamide [RHEA:18445]

Sub-pathway: N(1)-(5-phospho-D-ribosyl)glycinamide from 5-phospho-alpha-D-ribose 1-diphosphate
Step 1 of 2: amidophosphoribosyltransferase (EC 2.4.2.14). Genes: purF (C439_15450, I3R848)
  5-phospho-beta-D-ribosylamine + L-glutamate + diphosphate = 5-phospho-alpha-D-ribose 1-diphosphate + L-glutamine + H2O [RHEA:14905]
Step 2 of 2: phosphoribosylamine--glycine ligase (EC 6.3.4.13). Genes: purD (C439_01747, I3R5E5)
  5-phospho-beta-D-ribosylamine + glycine + ATP = N(1)-(5-phospho-beta-D-ribosyl)glycinamide + ADP + phosphate + H(+) [RHEA:17453]

Not placed at a step:
Other members. Genes: C439_05025 (I3R3J9)
